# ABC transporters - Nitrosomonas stercoris
KEGG pathway nst02010
Organism: Nitrosomonas stercoris (Prokaryotes > Bacteria > Betaproteobacteria > Nitrosomonas)
Projected from a reference pathway through KEGG orthologs, so not all of it need apply to this organism.
Class: Environmental Information Processing > Membrane transport

The ATP-binding cassette (ABC) transporters form one of the largest known protein families, and are widespread in bacteria, archaea, and eukaryotes. They couple ATP hydrolysis to active transport of a wide variety of substrates such as ions, sugars, lipids, sterols, peptides, proteins, and drugs. The structure of a prokaryotic ABC transporter usually consists of three components; typically two integral membrane proteins each having six transmembrane segments, two peripheral proteins that bind and hydrolyze ATP, and a periplasmic (or lipoprotein) substrate-binding protein. Many of the genes for the three components form operons as in fact observed in many bacterial and archaeal genomes. On the other hand, in a typical eukaryotic ABC transporter, the membrane spanning protein and the ATP-binding protein are fused, forming a multi-domain protein with the membrane-spanning domain (MSD) and the nucleotide-binding domain (NBD).

Interactions and regulation (reference wiring, genes placed by orthology)
* Sulfate/Thiosulfate is linked to the complex of Nstercoris_00213 [cysA] + Nstercoris_00212 [cysW] + Nstercoris_00211 [cysU] (relation type not given).
* Orthophosphate is linked to the complex of Nstercoris_00937 [pstB] + Nstercoris_00938 [pstA] + Nstercoris_00939 [pstC] + Nstercoris_00382 [pstS]/Nstercoris_01597 [pstS] (relation type not given).
* Capsular polysaccharide is linked to the complex of Nstercoris_01686 [kpsM] + Nstercoris_01687 [kpsT] + Nstercoris_01688 [kpsE] (relation type not given).
* Spermidine/Putrescine is linked to the complex of Nstercoris_01610 [potA] + Nstercoris_01609 [potB] + Nstercoris_01608 [potC] + Nstercoris_01607 [potD] (relation type not given).
* Lipoprotein is linked to the complex of Nstercoris_00964 [lolD] + Nstercoris_00963 [lolC_E_F] (relation type not given).
* Lipopolysaccharide is linked to the complex of Nstercoris_00312 [lptB] + Nstercoris_00173 [lptG] + Nstercoris_00174 [lptF] (relation type not given).
* Heme is linked to the complex of Nstercoris_00049 [ccmA] + Nstercoris_00048 [ccmB] + Nstercoris_00047 [ccmC] (relation type not given).
* Phospholipid is linked to the complex of Nstercoris_00605 [mlaF]/Nstercoris_02250 [mlaF] + Nstercoris_00604 [mlaE]/Nstercoris_02251 [mlaE] + Nstercoris_00602 [mlaC]/Nstercoris_01674 [mlaC] + Nstercoris_00603 [mlaD]/Nstercoris_01061 [mlaD] + Nstercoris_00601 [mlaB] (relation type not given).

Genes
* Nstercoris_00210: sulfate-binding protein (precursor) [K23163]
* Nstercoris_02027: sulfate-binding protein [K23163]
* Nstercoris_00211: Sulfate transport system permease protein CysT [K02046]
* Nstercoris_00212: Sulfate transport system permease protein CysW [K02047]
* Nstercoris_00213: sulfatethiosulfate import ATP-binding protein [K02045; EC 7.3.2.3]
* Nstercoris_01607: putrescine-binding periplasmic protein SpuD [K11069]
* Nstercoris_01608: Inner membrane ABC transporter permease protein [K11070]
* Nstercoris_01609: spermidineputrescine transport system permease [K11071]
* Nstercoris_01610: spermidineputrescine import ATP-binding protein [K11072; EC 7.6.2.11]
* Nstercoris_00602: putative phospholipid-binding protein MlaC [K07323]
* Nstercoris_01674: hypothetical protein [K07323]
* Nstercoris_00603: putative phospholipid ABC transporter-binding [K02067]
* Nstercoris_01061: hypothetical protein [K02067]
* Nstercoris_00604: putative phospholipid ABC transporter permease [K02066]
* Nstercoris_02251: hypothetical protein [K02066]
* Nstercoris_00601: hypothetical protein [K07122]
* Nstercoris_00605: putative phospholipid import ATP-binding protein [K02065]
* Nstercoris_02250: putative ribonucleotide transport ATP-binding [K02065]
* Nstercoris_00382: protein SphX [K02040]
* Nstercoris_01597: protein SphX [K02040]
* Nstercoris_00939: hypothetical protein [K02037]
* Nstercoris_00938: phosphate transport system permease protein [K02038]
* Nstercoris_00937: phosphate import ATP-binding protein PstB [K02036; EC 7.3.2.1]
* Nstercoris_01688: hypothetical protein [K10107]
* Nstercoris_01686: polysialic acid transport protein KpsM [K09688]
* Nstercoris_01687: polysialic acid transport ATP-binding protein [K09689; EC 7.6.2.12]
* Nstercoris_00963: lipoprotein-releasing system transmembrane [K09808]
* Nstercoris_00964: lipoprotein-releasing system ATP-binding protein [K09810; EC 7.6.2.-]
* Nstercoris_00046: hypothetical protein [K02196]
* Nstercoris_00047: heme exporter protein C [K02195]
* Nstercoris_00048: heme exporter protein B [K02194]
* Nstercoris_00049: cytochrome c biogenesis ATP-binding export [K02193; EC 7.6.2.5]
* Nstercoris_00174: hypothetical protein [K07091]
* Nstercoris_00173: lipopolysaccharide export system permease [K11720]
* Nstercoris_00312: lipopolysaccharide export system ATP-binding [K06861; EC 7.5.2.5]
* Nstercoris_01539: cell division protein FtsX [K09811]
* Nstercoris_01538: cell division ATP-binding protein FtsE [K09812]
* Nstercoris_00321: lipid A export ATP-bindingpermease protein [K11085; EC 7.5.2.6]
* Nstercoris_02194: putative multidrug export ATP-bindingpermease [K18893]
* Nstercoris_01986: alpha-hemolysin translocation ATP-binding protein HlyB [K12541]
